Chromatin organisation > nucleosome remodeling > SWI/SNF chromatin remodeling complexes > BAF-type modules > component GLTSCR
Micromonas commoda, MapMan bin assignment (PLAZA 5.0)

Identifier: 12.4.1.2.4
Parent bin: Chromatin organisation > nucleosome remodeling > SWI/SNF chromatin remodeling complexes > BAF-type modules

Genes assigned to this bin (1):
- MCO06G119
